Platelet calcium homeostasis

Organism: Danio rerio
Source: Reactome R-DRE-418360

Inferred computationally, by protein orthology, from the curated human pathway; names of forms and residue numbers follow that pathway's proteins.

References, PMID: 18308196, 19422456

Part of: Platelet homeostasis
Sub-pathways:
- Reduction of cytosolic Ca++ levels
- Elevation of cytosolic Ca2+ levels

Participating genes (sub-pathways included) (16): A0A0R4IQS8, A0A8M3APN2, Q98TZ0, atp2a1, atp2a3, atp2b2, p2rx1, p2rx2, p2rx3b, p2rx5, p2rx7, p2rx8, slc8a1b, sri, trpc6a, trpc7b